Thiamine diphosphate biosynthesis in Salibacterium salarium

Class: Cofactor biosynthesis. Proteins placed by automatic annotation (unreviewed entries).

Sub-pathway: 4-methyl-5-(2-phosphoethyl)-thiazole from 5-(2-hydroxyethyl)-4-methylthiazole
Step 1 of 1: hydroxyethylthiazole kinase (EC 2.7.1.50). Genes: thiM (D7Z54_29000, A0A3R9PFX1), thiM (D7Z54_03760, A0A3R9Q6W9)
  5-(2-hydroxyethyl)-4-methylthiazole + ATP = 4-methyl-5-(2-phosphooxyethyl)-thiazole + ADP + H(+) [RHEA:24212]

Sub-pathway: thiamine phosphate from 4-amino-2-methyl-5-diphosphomethylpyrimidine and 4-methyl-5-(2-phosphoethyl)-thiazole
Step 1 of 1: thiamine phosphate synthase (EC 2.5.1.3). Genes: thiE (D7Z54_03765, A0A428N986)
  2-(2-carboxy-4-methylthiazol-5-yl)ethyl phosphate + 4-amino-2-methyl-5-(diphosphooxymethyl)pyrimidine + 2 H(+) = thiamine phosphate + CO2 + diphosphate [RHEA:47848]
  4-methyl-5-(2-phosphooxyethyl)-thiazole + 4-amino-2-methyl-5-(diphosphooxymethyl)pyrimidine + H(+) = thiamine phosphate + diphosphate [RHEA:22328]
  2-[(2R,5Z)-2-carboxy-4-methylthiazol-5(2H)-ylidene]ethyl phosphate + 4-amino-2-methyl-5-(diphosphooxymethyl)pyrimidine + 2 H(+) = thiamine phosphate + CO2 + diphosphate [RHEA:47844]
Step 1 of 1: thiamine phosphate synthase (EC 2.5.1.3). Genes: thiE (D7Z54_28995, A0A3R9WMX3)
  2-(2-carboxy-4-methylthiazol-5-yl)ethyl phosphate + 4-amino-2-methyl-5-(diphosphooxymethyl)pyrimidine + 2 H(+) = thiamine phosphate + CO2 + diphosphate [RHEA:47848]
  2-[(2R,5Z)-2-carboxy-4-methylthiazol-5(2H)-ylidene]ethyl phosphate + 4-amino-2-methyl-5-(diphosphooxymethyl)pyrimidine + 2 H(+) = thiamine phosphate + CO2 + diphosphate [RHEA:47844]
  4-methyl-5-(2-phosphooxyethyl)-thiazole + 4-amino-2-methyl-5-(diphosphooxymethyl)pyrimidine + H(+) = thiamine phosphate + diphosphate [RHEA:22328]

Sub-pathway: thiamine diphosphate from thiamine phosphate
Step 1 of 1: thiamine-phosphate kinase (EC 2.7.4.16). Genes: thiL (D7Z54_32055, A0A3R9QF93), thiL (D7Z54_24510, A0A428MX48)
  thiamine phosphate + ATP = thiamine diphosphate + ADP [RHEA:15913]

Not placed at a step:
Member: glycine oxidase (EC 1.4.3.19). Genes: thiO (D7Z54_34180, A0A3R9P1I8), thiO (D7Z54_03670, A0A3R9RGI4)
  glycine + O2 + H2O = glyoxylate + H2O2 + NH4(+) [RHEA:11532]
Member: tRNA uracil 4-sulfurtransferase (EC 2.8.1.4). Genes: thiI (D7Z54_13005, A0A428N3M9), thiI (D7Z54_06850, A0A428N7C4)
  [ThiI sulfur-carrier protein]-S-sulfanyl-L-cysteine + a uridine in tRNA + 2 reduced [2Fe-2S]-[ferredoxin] + ATP + H(+) = [ThiI sulfur-carrier protein]-L-cysteine + a 4-thiouridine in tRNA + 2 oxidized [2Fe-2S]-[ferredoxin] + AMP + diphosphate [RHEA:24176]
  [ThiS sulfur-carrier protein]-C-terminal Gly-Gly-AMP + S-sulfanyl-L-cysteinyl-[cysteine desulfurase] + AH2 = [ThiS sulfur-carrier protein]-C-terminal-Gly-aminoethanethioate + L-cysteinyl-[cysteine desulfurase] + A + AMP + 2 H(+) [RHEA:43340]
Member: phosphomethylpyrimidine synthase (EC 4.1.99.17). Genes: thiC (D7Z54_29780, A0A428MUB3)
  5-amino-1-(5-phospho-beta-D-ribosyl)imidazole + S-adenosyl-L-methionine = 4-amino-2-methyl-5-(phosphooxymethyl)pyrimidine + CO + 5'-deoxyadenosine + formate + L-methionine + 3 H(+) [RHEA:24840]
Member: thiazole synthase (EC 2.8.1.10). Genes: thiG (D7Z54_03680, A0A3R9Q6V8), thiG (D7Z54_34170, A0A3R9WLD6)
  [ThiS sulfur-carrier protein]-C-terminal-Gly-aminoethanethioate + 2-iminoacetate + 1-deoxy-D-xylulose 5-phosphate = [ThiS sulfur-carrier protein]-C-terminal Gly-Gly + 2-[(2R,5Z)-2-carboxy-4-methylthiazol-5(2H)-ylidene]ethyl phosphate + 2 H2O + H(+) [RHEA:26297]
Member: aminopyrimidine aminohydrolase (EC 3.5.99.2). Genes: tenA (D7Z54_25210, A0A3R9P153), tenA (D7Z54_17150, A0A428N1M0), tenA (D7Z54_01520, A0A428NA37)
  4-amino-5-aminomethyl-2-methylpyrimidine + H2O = 4-amino-5-hydroxymethyl-2-methylpyrimidine + NH4(+) [RHEA:31799]
  thiamine + H2O = 5-(2-hydroxyethyl)-4-methylthiazole + 4-amino-5-hydroxymethyl-2-methylpyrimidine + H(+) [RHEA:17509]
